Fatty acid biosynthesis - Paralichthys olivaceus (Japanese flounder)
KEGG pathway pov00061
Organism: Paralichthys olivaceus (Japanese flounder) (Eukaryotes > Animals > Fishes > other Teleostei)
Derived from the reference map by orthology, which does not show that the pathway is active here.
Class: Metabolism > Lipid metabolism

Fatty acid biosynthesis, elongation (module M00083, complete in this genome)
1) Acetyl-[acyl-carrier protein] + Malonyl-[acyl-carrier protein] => Acetoacetyl-[acp]. Acetyl-[acyl-carrier protein] + Malonyl-[acyl-carrier protein] <=> Acetoacetyl-[acp] + CO2 + Acyl-carrier protein (R04355, EC 2.3.1.179, 2.3.1.85). Catalysed by fatty acid synthase, animal type: fasn (109642814); 3-oxoacyl-[acyl-carrier-protein] synthase II: oxsm (109631731).
2) Acetoacetyl-[acp] <=> (3R)-3-Hydroxybutanoyl-[acyl-carrier protein]. (3R)-3-Hydroxybutanoyl-[acyl-carrier protein] + NADP+ <=> Acetoacetyl-[acp] + NADPH + H+ (R04533, EC 2.3.1.85, 1.1.1.-). Catalysed by fatty acid synthase, animal type: fasn; carbonyl reductase 4 / 3-oxoacyl-[acyl-carrier protein] reductase beta subunit: cbr4 (109625678).
3) (3R)-3-Hydroxybutanoyl-[acyl-carrier protein] <=> But-2-enoyl-[acyl-carrier protein]. (3R)-3-Hydroxybutanoyl-[acyl-carrier protein] <=> But-2-enoyl-[acyl-carrier protein] + H2O (R04428, EC 2.3.1.85, 4.2.1.-). Catalysed by fatty acid synthase, animal type: fasn; 3-hydroxyacyl-thioester dehydratase, animal type: 109635407.
4) But-2-enoyl-[acyl-carrier protein] <=> Butyryl-[acp]. Butyryl-[acp] + NADP+ <=> But-2-enoyl-[acyl-carrier protein] + NADPH + H+ (R04430, EC 2.3.1.85, 1.3.1.-). Catalysed by fatty acid synthase, animal type: fasn; mitochondrial enoyl-[acyl-carrier protein] reductase / trans-2-enoyl-CoA reductase: mecr (109633133).
5) Butyryl-[acp] + Malonyl-[acyl-carrier protein] => 3-Oxohexanoyl-[acp]. Butyryl-[acp] + Malonyl-[acyl-carrier protein] <=> 3-Oxohexanoyl-[acp] + CO2 + Acyl-carrier protein (R04952, EC 2.3.1.179, 2.3.1.85). Catalysed by fatty acid synthase, animal type: fasn; 3-oxoacyl-[acyl-carrier-protein] synthase II: oxsm.
6) 3-Oxohexanoyl-[acp] <=> (3R)-3-Hydroxyhexanoyl-[acyl-carrier protein]. (3R)-3-Hydroxyhexanoyl-[acyl-carrier protein] + NADP+ <=> 3-Oxohexanoyl-[acp] + NADPH + H+ (R04953, EC 2.3.1.85, 1.1.1.-). Catalysed by fatty acid synthase, animal type: fasn; carbonyl reductase 4 / 3-oxoacyl-[acyl-carrier protein] reductase beta subunit: cbr4.
7) (3R)-3-Hydroxyhexanoyl-[acyl-carrier protein] <=> trans-Hex-2-enoyl-[acp]. (3R)-3-Hydroxyhexanoyl-[acyl-carrier protein] <=> trans-Hex-2-enoyl-[acp] + H2O (R04954, EC 2.3.1.85, 4.2.1.-). Catalysed by fatty acid synthase, animal type: fasn; 3-hydroxyacyl-thioester dehydratase, animal type: 109635407.
8) trans-Hex-2-enoyl-[acp] <=> Hexanoyl-[acp]. Hexanoyl-[acp] + NADP+ <=> trans-Hex-2-enoyl-[acp] + NADPH + H+ (R04956, EC 2.3.1.85, 1.3.1.-). Catalysed by fatty acid synthase, animal type: fasn; mitochondrial enoyl-[acyl-carrier protein] reductase / trans-2-enoyl-CoA reductase: mecr.
9) Hexanoyl-[acp] + Malonyl-[acyl-carrier protein] => 3-Oxooctanoyl-[acp]. Hexanoyl-[acp] + Malonyl-[acyl-carrier protein] <=> 3-Oxooctanoyl-[acp] + CO2 + Acyl-carrier protein (R04957, EC 2.3.1.179, 2.3.1.85). Catalysed by fatty acid synthase, animal type: fasn; 3-oxoacyl-[acyl-carrier-protein] synthase II: oxsm.
10) 3-Oxooctanoyl-[acp] <=> (3R)-3-Hydroxyoctanoyl-[acyl-carrier protein]. (3R)-3-Hydroxyoctanoyl-[acyl-carrier protein] + NADP+ <=> 3-Oxooctanoyl-[acp] + NADPH + H+ (R04536, EC 2.3.1.85, 1.1.1.-). Catalysed by fatty acid synthase, animal type: fasn; carbonyl reductase 4 / 3-oxoacyl-[acyl-carrier protein] reductase beta subunit: cbr4.
11) (3R)-3-Hydroxyoctanoyl-[acyl-carrier protein] <=> trans-Oct-2-enoyl-[acp]. (3R)-3-Hydroxyoctanoyl-[acyl-carrier protein] <=> trans-Oct-2-enoyl-[acp] + H2O (R04537, EC 2.3.1.85, 4.2.1.-). Catalysed by fatty acid synthase, animal type: fasn; 3-hydroxyacyl-thioester dehydratase, animal type: 109635407.
12) trans-Oct-2-enoyl-[acp] <=> Octanoyl-[acp]. Octanoyl-[acp] + NADP+ <=> trans-Oct-2-enoyl-[acp] + NADPH + H+ (R04959, EC 2.3.1.85, 1.3.1.-). Catalysed by fatty acid synthase, animal type: fasn; mitochondrial enoyl-[acyl-carrier protein] reductase / trans-2-enoyl-CoA reductase: mecr.
13) Octanoyl-[acp] + Malonyl-[acyl-carrier protein] => 3-Oxodecanoyl-[acp]. Octanoyl-[acp] + Malonyl-[acyl-carrier protein] <=> 3-Oxodecanoyl-[acp] + CO2 + Acyl-carrier protein (R04960, EC 2.3.1.179, 2.3.1.85). Catalysed by fatty acid synthase, animal type: fasn; 3-oxoacyl-[acyl-carrier-protein] synthase II: oxsm.
14) 3-Oxodecanoyl-[acp] <=> (3R)-3-Hydroxydecanoyl-[acyl-carrier protein]. (3R)-3-Hydroxydecanoyl-[acyl-carrier protein] + NADP+ <=> 3-Oxodecanoyl-[acp] + NADPH (R04534, EC 2.3.1.85, 1.1.1.-). Catalysed by fatty acid synthase, animal type: fasn; carbonyl reductase 4 / 3-oxoacyl-[acyl-carrier protein] reductase beta subunit: cbr4.
15) (3R)-3-Hydroxydecanoyl-[acyl-carrier protein] <=> trans-Dec-2-enoyl-[acp]. (3R)-3-Hydroxydecanoyl-[acyl-carrier protein] <=> trans-Dec-2-enoyl-[acp] + H2O (R04535, EC 2.3.1.85, 4.2.1.-). Catalysed by fatty acid synthase, animal type: fasn; 3-hydroxyacyl-thioester dehydratase, animal type: 109635407.
16) trans-Dec-2-enoyl-[acp] <=> Decanoyl-[acp]. Decanoyl-[acp] + NADP+ <=> trans-Dec-2-enoyl-[acp] + NADPH + H+ (R04962, EC 2.3.1.85, 1.3.1.-). Catalysed by fatty acid synthase, animal type: fasn; mitochondrial enoyl-[acyl-carrier protein] reductase / trans-2-enoyl-CoA reductase: mecr.
17) Decanoyl-[acp] + Malonyl-[acyl-carrier protein] => 3-Oxododecanoyl-[acp]. Decanoyl-[acp] + Malonyl-[acyl-carrier protein] <=> 3-Oxododecanoyl-[acp] + CO2 + Acyl-carrier protein (R04963, EC 2.3.1.179, 2.3.1.85). Catalysed by fatty acid synthase, animal type: fasn; 3-oxoacyl-[acyl-carrier-protein] synthase II: oxsm.
18) 3-Oxododecanoyl-[acp] <=> (3R)-3-Hydroxydodecanoyl-[acyl-carrier protein]. (3R)-3-Hydroxydodecanoyl-[acyl-carrier protein] + NADP+ <=> 3-Oxododecanoyl-[acp] + NADPH + H+ (R04964, EC 2.3.1.85, 1.1.1.-). Catalysed by fatty acid synthase, animal type: fasn; carbonyl reductase 4 / 3-oxoacyl-[acyl-carrier protein] reductase beta subunit: cbr4.
19) (3R)-3-Hydroxydodecanoyl-[acyl-carrier protein] <=> trans-Dodec-2-enoyl-[acp]. (3R)-3-Hydroxydodecanoyl-[acyl-carrier protein] <=> trans-Dodec-2-enoyl-[acp] + H2O (R04965, EC 2.3.1.85, 4.2.1.-). Catalysed by fatty acid synthase, animal type: fasn; 3-hydroxyacyl-thioester dehydratase, animal type: 109635407.
20) trans-Dodec-2-enoyl-[acp] <=> Dodecanoyl-[acyl-carrier protein]. Dodecanoyl-[acyl-carrier protein] + NADP+ <=> trans-Dodec-2-enoyl-[acp] + NADPH + H+ (R04725, EC 2.3.1.85, 1.3.1.-). Catalysed by fatty acid synthase, animal type: fasn; mitochondrial enoyl-[acyl-carrier protein] reductase / trans-2-enoyl-CoA reductase: mecr.
21) Dodecanoyl-[acyl-carrier protein] + Malonyl-[acyl-carrier protein] => 3-Oxotetradecanoyl-[acp]. Dodecanoyl-[acyl-carrier protein] + Malonyl-[acyl-carrier protein] <=> 3-Oxotetradecanoyl-[acp] + CO2 + Acyl-carrier protein (R04726, EC 2.3.1.179, 2.3.1.85). Catalysed by fatty acid synthase, animal type: fasn; 3-oxoacyl-[acyl-carrier-protein] synthase II: oxsm.
22) 3-Oxotetradecanoyl-[acp] <=> (3R)-3-Hydroxytetradecanoyl-[acyl-carrier protein]. (3R)-3-Hydroxytetradecanoyl-[acyl-carrier protein] + NADP+ <=> 3-Oxotetradecanoyl-[acp] + NADPH + H+ (R04566, EC 2.3.1.85, 1.1.1.-). Catalysed by fatty acid synthase, animal type: fasn; carbonyl reductase 4 / 3-oxoacyl-[acyl-carrier protein] reductase beta subunit: cbr4.
23) (3R)-3-Hydroxytetradecanoyl-[acyl-carrier protein] <=> trans-Tetradec-2-enoyl-[acp]. (3R)-3-Hydroxytetradecanoyl-[acyl-carrier protein] <=> trans-Tetradec-2-enoyl-[acp] + H2O (R04568, EC 2.3.1.85, 4.2.1.-). Catalysed by fatty acid synthase, animal type: fasn; 3-hydroxyacyl-thioester dehydratase, animal type: 109635407.
24) trans-Tetradec-2-enoyl-[acp] <=> Tetradecanoyl-[acp]. Tetradecanoyl-[acp] + NADP+ <=> trans-Tetradec-2-enoyl-[acp] + NADPH + H+ (R04967, EC 2.3.1.85, 1.3.1.-). Catalysed by fatty acid synthase, animal type: fasn; mitochondrial enoyl-[acyl-carrier protein] reductase / trans-2-enoyl-CoA reductase: mecr.
25) Tetradecanoyl-[acp] + Malonyl-[acyl-carrier protein] => 3-Oxohexadecanoyl-[acp]. Tetradecanoyl-[acp] + Malonyl-[acyl-carrier protein] <=> 3-Oxohexadecanoyl-[acp] + CO2 + Acyl-carrier protein (R04968, EC 2.3.1.179, 2.3.1.85). Catalysed by fatty acid synthase, animal type: fasn; 3-oxoacyl-[acyl-carrier-protein] synthase II: oxsm.
26) 3-Oxohexadecanoyl-[acp] <=> (3R)-3-Hydroxypalmitoyl-[acyl-carrier protein]. (3R)-3-Hydroxypalmitoyl-[acyl-carrier protein] + NADP+ <=> 3-Oxohexadecanoyl-[acp] + NADPH + H+ (R04543, EC 2.3.1.85, 1.1.1.-). Catalysed by fatty acid synthase, animal type: fasn; carbonyl reductase 4 / 3-oxoacyl-[acyl-carrier protein] reductase beta subunit: cbr4.
27) (3R)-3-Hydroxypalmitoyl-[acyl-carrier protein] <=> trans-Hexadec-2-enoyl-[acp]. (3R)-3-Hydroxypalmitoyl-[acyl-carrier protein] <=> trans-Hexadec-2-enoyl-[acp] + H2O (R04544, EC 2.3.1.85, 4.2.1.-). Catalysed by fatty acid synthase, animal type: fasn; 3-hydroxyacyl-thioester dehydratase, animal type: 109635407.
28) trans-Hexadec-2-enoyl-[acp] <=> Hexadecanoyl-[acp]. Hexadecanoyl-[acp] + NADP+ <=> trans-Hexadec-2-enoyl-[acp] + NADPH + H+ (R04970, EC 2.3.1.85, 1.3.1.-). Catalysed by fatty acid synthase, animal type: fasn; mitochondrial enoyl-[acyl-carrier protein] reductase / trans-2-enoyl-CoA reductase: mecr.

Fatty acid biosynthesis, initiation (module M00082, complete in this genome)
1) Acetyl-CoA <=> Malonyl-CoA. ATP + Acetyl-CoA + HCO3- <=> ADP + Orthophosphate + Malonyl-CoA (R00742, EC 6.4.1.2). Catalysed by acetyl-CoA carboxylase / biotin carboxylase 2: acacb (109638102); acetyl-CoA carboxylase / biotin carboxylase 1: acaca (109628581).
2) Malonyl-CoA => Malonyl-[acyl-carrier protein]. Malonyl-CoA + Acyl-carrier protein <=> CoA + Malonyl-[acyl-carrier protein] (R01626, EC 2.3.1.39, 2.3.1.85). Catalysed by [acyl-carrier-protein] S-malonyltransferase: mcat (109632784); fatty acid synthase, animal type: fasn.
3) From the substrate of step 1: Acetyl-CoA => Acetyl-[acyl-carrier protein]. Acetyl-CoA + Acyl-carrier protein <=> CoA + Acetyl-[acyl-carrier protein] (R01624, EC 2.3.1.85). Catalysed by fatty acid synthase, animal type: fasn.
4) Acetyl-[acyl-carrier protein] + Malonyl-[acyl-carrier protein] => Acetoacetyl-[acp]. Reaction R04355 (fasn, oxsm), as in step 1 of module M00083.

Further reactions
Hexadecanoic acid => Palmitoyl-CoA. ATP + Hexadecanoic acid + CoA <=> AMP + Palmitoyl-CoA + Diphosphate (R01280, EC 6.2.1.3). Catalysed by long-chain-fatty-acid---CoA ligase: 109627583, acsl6 (109628795), acsl2 (109633875), acsl3a (109634373), acsl1a (109637812), acsl5 (109642113), acsl3b (109643779), acsl4a (109646479); long-chain-fatty-acid---CoA ligase: acsbg2 (109636666), 109636986.
Acyl-[acyl-carrier protein] + Malonyl-[acyl-carrier protein] => 3-Oxoacyl-[acyl-carrier protein]. Acyl-[acyl-carrier protein] + Malonyl-[acyl-carrier protein] <=> 3-Oxoacyl-[acyl-carrier protein] + CO2 + Acyl-carrier protein (R02768, EC 2.3.1.179). Catalysed by 3-oxoacyl-[acyl-carrier-protein] synthase II: oxsm.
3-Oxoacyl-[acyl-carrier protein] <=> (3R)-3-Hydroxyacyl-[acyl-carrier protein]. (3R)-3-Hydroxyacyl-[acyl-carrier protein] + NADP+ <=> 3-Oxoacyl-[acyl-carrier protein] + NADPH + H+ (R02767, EC 1.1.1.-). Catalysed by carbonyl reductase 4 / 3-oxoacyl-[acyl-carrier protein] reductase beta subunit: cbr4.
(3R)-3-Hydroxyacyl-[acyl-carrier protein] <=> trans-2,3-Dehydroacyl-[acyl-carrier protein]. (3R)-3-Hydroxyacyl-[acyl-carrier protein] <=> trans-2,3-Dehydroacyl-[acyl-carrier protein] + H2O (R10208, EC 4.2.1.-). Catalysed by 3-hydroxyacyl-thioester dehydratase, animal type: 109635407.
trans-2,3-Dehydroacyl-[acyl-carrier protein] <=> Acyl-[acyl-carrier protein]. Acyl-[acyl-carrier protein] + NADP+ <=> trans-2,3-Dehydroacyl-[acyl-carrier protein] + NADPH + H+ (R01404, EC 1.3.1.-). Catalysed by fatty acid synthase, animal type: fasn; mitochondrial enoyl-[acyl-carrier protein] reductase / trans-2-enoyl-CoA reductase: mecr.
Hexadecanoyl-[acp] + Malonyl-[acyl-carrier protein] => 3-Oxostearoyl-[acp]. Hexadecanoyl-[acp] + Malonyl-[acyl-carrier protein] <=> 3-Oxostearoyl-[acp] + Acyl-carrier protein + CO2 (R07762, EC 2.3.1.179). Catalysed by 3-oxoacyl-[acyl-carrier-protein] synthase II: oxsm.
Octanoyl-[acp] => Octanoic acid. Octanoyl-[acp] + H2O <=> Acyl-carrier protein + Octanoic acid (R08157, EC 3.1.2.21). Catalysed by medium-chain acyl-[acyl-carrier-protein] hydrolase: olah (109643703).
Decanoyl-[acp] => Decanoic acid. Decanoyl-[acp] + H2O <=> Acyl-carrier protein + Decanoic acid (R08158, EC 3.1.2.21). Catalysed by medium-chain acyl-[acyl-carrier-protein] hydrolase: olah.
Dodecanoyl-[acyl-carrier protein] => Dodecanoic acid. Dodecanoyl-[acyl-carrier protein] + H2O <=> Acyl-carrier protein + Dodecanoic acid (R04014, EC 3.1.2.21). Catalysed by medium-chain acyl-[acyl-carrier-protein] hydrolase: olah.
Tetradecanoyl-[acp] => Tetradecanoic acid. Tetradecanoyl-[acp] + H2O <=> Acyl-carrier protein + Tetradecanoic acid (R08159, EC 3.1.2.14). Catalysed by fatty acid synthase, animal type: fasn.
Hexadecanoyl-[acp] => Hexadecanoic acid. Hexadecanoyl-[acp] + H2O <=> Acyl-carrier protein + Hexadecanoic acid (R01706, EC 2.3.1.85). Catalysed by fatty acid synthase, animal type: fasn.
Malonyl-CoA + Acetyl-CoA => Long-chain fatty acid. Acetyl-CoA + n Malonyl-CoA + 2n NADPH + 2n H+ <=> Long-chain fatty acid + n CO2 + 2n NADP+ + (n+1) CoA + n H2O (R05188, EC 2.3.1.85). Catalysed by fatty acid synthase, animal type: fasn.
Long-chain fatty acid => Long-chain acyl-CoA. ATP + Long-chain fatty acid + CoA <=> AMP + Diphosphate + Long-chain acyl-CoA (R00390, EC 6.2.1.3). Catalysed by long-chain-fatty-acid---CoA ligase: 109627583, acsl6, acsl2, acsl3a, acsl1a, acsl5, acsl3b, acsl4a; long-chain-fatty-acid---CoA ligase: acsbg2, 109636986.
Malonate => Malonyl-CoA. ATP + Malonate + CoA <=> AMP + Diphosphate + Malonyl-CoA (R12300, EC 6.2.1.76, 6.2.1.-). Catalysed by malonyl-CoA/methylmalonyl-CoA synthetase: acsf3 (109624726).
Long-chain acyl-[acyl-carrier protein] => Long-chain fatty acid. Long-chain acyl-[acyl-carrier protein] + H2O <=> Acyl-carrier protein + Long-chain fatty acid (R12329, EC 3.1.2.21). Catalysed by medium-chain acyl-[acyl-carrier-protein] hydrolase: olah.

Other genes on the map
hsd17b8 (109642706): estradiol 17-beta-dehydrogenase 8 isoform X1 [K13370; EC 1.1.1.62, 1.1.1.239]

Compounds on the reference map, across all species
Acetyl-CoA; Malonyl-CoA; Palmitoyl-CoA; Acyl-[acyl-carrier protein]; Acyl-carrier protein; Hexadecanoic acid; Malonate; Long-chain fatty acid; 3-Oxoacyl-[acyl-carrier protein]; trans-2,3-Dehydroacyl-[acyl-carrier protein]; (9Z)-Octadecenoic acid; Oleoyl-[acyl-carrier protein]; Malonyl-[acyl-carrier protein]; (3R)-3-Hydroxyacyl-[acyl-carrier protein]; Octadecanoic acid; Decanoic acid; Dodecanoic acid; Long-chain acyl-CoA; Acetyl-[acyl-carrier protein]; Octadecanoyl-[acyl-carrier protein]; cis-Dec-3-enoyl-[acp]; But-2-enoyl-[acyl-carrier protein]; (3R)-3-Hydroxybutanoyl-[acyl-carrier protein]; (3R)-3-Hydroxydecanoyl-[acyl-carrier protein]; (3R)-3-Hydroxyoctanoyl-[acyl-carrier protein]; (3R)-3-Hydroxypalmitoyl-[acyl-carrier protein]; (3R)-3-Hydroxytetradecanoyl-[acyl-carrier protein]; Dodecanoyl-[acyl-carrier protein]; Acetoacetyl-[acp]; Butyryl-[acp]; 3-Oxohexanoyl-[acp]; (3R)-3-Hydroxyhexanoyl-[acyl-carrier protein]; trans-Hex-2-enoyl-[acp]; Hexanoyl-[acp]; 3-Oxooctanoyl-[acp]; trans-Oct-2-enoyl-[acp]; Octanoyl-[acp]; 3-Oxodecanoyl-[acp]; trans-Dec-2-enoyl-[acp]; Decanoyl-[acp]; 3-Oxododecanoyl-[acp]; (3R)-3-Hydroxydodecanoyl-[acyl-carrier protein]; trans-Dodec-2-enoyl-[acp]; 3-Oxotetradecanoyl-[acp]; trans-Tetradec-2-enoyl-[acp]; Tetradecanoyl-[acp]; 3-Oxohexadecanoyl-[acp]; trans-Hexadec-2-enoyl-[acp]; Hexadecanoyl-[acp]; Octanoic acid; Tetradecanoic acid; (9Z)-Hexadecenoic acid; 3-Oxostearoyl-[acp]; (3R)-3-Hydroxyoctadecanoyl-[acyl-carrier protein]; (2E)-Octadecenoyl-[acp]; Hexadecenoyl-[acyl-carrier protein]; Long-chain acyl-[acyl-carrier protein]; n-7 Unsaturated acyl-[acyl-carrier protein]

Modules complete in this genome
beta-Oxidation, acyl-CoA synthesis (M00086)
Fatty acid biosynthesis, initiation (M00082)
Fatty acid biosynthesis, elongation (M00083)
Fatty acid biosynthesis in mitochondria, animals (M00873)

Related pathways
Citrate cycle (TCA cycle); Fatty acid elongation; Fatty acid degradation; beta-Alanine metabolism; Glycerolipid metabolism; Glycerophospholipid metabolism; Pyruvate metabolism; Lipoic acid metabolism
